Cell cycle organisation > organellar DNA replication > single-stranded DNA (ssDNA) maintenance > ssDNA-binding protein (SSB)
Gossypium hirsutum, MapMan bin assignment (PLAZA 5.0)

Identifier: 13.5.5.1
Parent bin: Cell cycle organisation > organellar DNA replication > single-stranded DNA (ssDNA) maintenance

Genes assigned to this bin (4):
- Gohir.A07G040800
- Gohir.A08G207500
- Gohir.D07G045000
- Gohir.D08G224100
